Organism: Alteromonas confluentis. Proteins placed by automatic annotation (unreviewed entries).

Member: tRNA (guanine(46)-N(7))-methyltransferase (EC 2.1.1.33). Genes: trmB (BFC18_09595, A0A1E7ZC98)
  guanosine(46) in tRNA + S-adenosyl-L-methionine = N(7)-methylguanosine(46) in tRNA + S-adenosyl-L-homocysteine [RHEA:42708]

Pathway: N(7)-methylguanine-tRNA biosynthesis (trna modification) in Alteromonas confluentis.
